One subsystem of Path2Models BMID000000140301, a genome-scale metabolic model of Borrelia recurrentis (strain A1): 11 reactions and 10 genes.
The model assigns no subsystems; reactions are grouped by the KEGG pathway of their KEGG reaction, so a group may be only a fragment of its pathway. Arrows are two-way because the pipeline did not curate directions.

1. ATP:dephospho-CoA 3'-phosphotransferase, EC 2.7.1.24
   H(+) + CoA + ADP <-> ATP + 3'-dephospho-CoA(2-)  (intracellular)
   Genes: BRE_552 or MetaCyc_GJIA_552_MONOMER

2. ATP:pantetheine-4'-phosphate adenylyltransferase, EC 2.7.7.3
   H(+) + ATP + D-pantetheine 4'-phosphate <-> diphosphate(3-) + 3'-dephospho-CoA(2-)  (intracellular)
   Genes: BRE_707 or MetaCyc_GJIA_707_MONOMER

3. Dephospho-CoA nucleotidohydrolase, EC 3.6.1.9
   H2O + 3'-dephospho-CoA(2-) <-> 2 H(+) + AMP + D-pantetheine 4'-phosphate  (intracellular)
   Genes: BRE_707

4. ATP:pantothenate 4'-phosphotransferase, EC 2.7.1.33, 2.7.1.34
   H(+) + D-pantetheine 4'-phosphate + ADP <-> pantetheine + ATP  (intracellular)
   Genes: BRE_529

5. N-[(R)-4'-Phosphopantothenoyl]-L-cysteine carboxy-lyase, EC 4.1.1.36
   H(+) + N-[(R)-4-phosphonatopantothenoyl]-L-cysteinate <-> CO(2) + D-pantetheine 4'-phosphate  (intracellular)
   Genes: BRE_823 or MetaCyc_GJIA_823_MONOMER

6. [Acyl-carrier-protein] 4'-pantetheine-phosphohydrolase, EC 3.1.4.14
   H2O + holo-[acyl-carrier protein] <-> apo-[acyl-carrier protein] + D-pantetheine 4'-phosphate  (intracellular)

7. CoA:apo-[acyl-carrier-protein] pantetheinephosphotransferase, EC 2.7.8.-, 2.7.8.7
   CoA + apo-[acyl-carrier protein] <-> adenosine 3',5'-bisphosphate + holo-[acyl-carrier protein]  (intracellular)
   Genes: BRE_15 or MetaCyc_GJIA_15_MONOMER

8. (R)-4'-Phosphopantothenate:L-cysteine ligase, EC 6.3.2.5
   H(+) + diphosphate(3-) + AMP + N-[(R)-4-phosphonatopantothenoyl]-L-cysteinate <-> ATP + (R)-4'-phosphopantothenate + L-cysteine zwitterion  (intracellular)
   Genes: BRE_823

9. (R)-4'-Phosphopantothenate:L-cysteine ligase, EC 6.3.2.5
   (R)-4'-phosphopantothenate + L-cysteine zwitterion + CTP(3-) <-> H(+) + diphosphate(3-) + CMP + N-[(R)-4-phosphonatopantothenoyl]-L-cysteinate  (intracellular)
   Genes: BRE_823 or MetaCyc_GJIA_823_MONOMER

10. ATP:pantothenate 4'-phosphotransferase, EC 2.7.1.33
   H(+) + N-[(R)-4-phosphonatopantothenoyl]-L-cysteinate + ADP <-> ATP + N-[(R)-pantothenoyl]-L-cysteinate  (intracellular)
   Genes: BRE_529

11. ATP:pantothenate 4'-phosphotransferase, EC 2.7.1.33
   H(+) + (R)-4'-phosphopantothenate + ADP <-> ATP + (R)-pantothenate  (intracellular)
   Genes: BRE_529 or MetaCyc_GJIA_529_MONOMER

Subsystem: Pantothenate and CoA biosynthesis